Tryptophan metabolism in unclassified Clostridiales 5 (metagenomic species pangenome msp_0384)
Subsystem of Gut microbiome atlas model msp_0384, a genome-scale metabolic model of unclassified Clostridiales 5 (metagenomic species pangenome msp_0384). It holds 5 reactions.
The model file names no subsystems; reactions are grouped by the subsystem or pathway that their identifiers have in BiGG, VMH, KEGG or MetaCyc, so a group may be only a fragment of its pathway.

- H2O + Formylanthranilate <-> Formate + H+ + Anthranilate in the cytosol. N-Formylanthranilate amidohydrolase (EC 3.5.1.9), no gene assigned.
- H2O + N-Formylkynurenine <-> Formate + H+ + L-Kynurenine in the cytosol. N-Formyl-L-kynurenine amidohydrolase (EC 3.5.1.9), no gene assigned.
- H2O + 5-Hydroxy-N-formylkynurenine <-> Formate + H+ + 5-Hydroxykynurenine in the cytosol. Aryl-formylamine amidohydrolase (EC 3.5.1.9), no gene assigned.
- H2O + Indole-3-acetamide -> NH3 + Indoleacetate in the cytosol. Indole-3-acetamide amidohydrolase (EC 3.5.1.4), no gene assigned.
- 4 O2 + 2 3-Hydroxyanthranilate -> 2 H2O2 + 2 O2- + Cinnavalininate in the cytosol. Hydorogen-peroxide:hydrogen-peroxide oxidoreductase (EC 1.11.1.6), no gene assigned.